Gut microbiome atlas model msp_0444: Terpenoid backbone biosynthesis
Organism: unclassified Ruminococcaceae (metagenomic species pangenome msp_0444)
16 reactions.
The model file names no subsystems; reactions are grouped by the subsystem or pathway that their identifiers have in BiGG, VMH, KEGG or MetaCyc, so a group may be only a fragment of its pathway.

1. (R)-Mevalonate:NAD+ oxidoreductase (CoA-acetylating) (rxn01500), EC 1.1.1.88
   2 NAD + CoA + Mevalonic acid ⇌ 2 NADH + 2 H+ + HMG-CoA  (cytosol)

2. ATP:(R)-5-phosphomevalonate phosphotransferase (rxn02322), EC 2.7.4.2
   ATP + 5-phosphomevalonate ⇌ ADP + 5-diphosphomevalonate  (cytosol)

3. ATP:(R)-5-diphosphomevalonate carboxy-lyase (dehydrating) (rxn00829), EC 4.1.1.33
   ATP + 5-diphosphomevalonate → ADP + Phosphate + CO2 + Isopentenyldiphosphate  (cytosol)

4. Isopentenyl-diphosphate delta3-delta2-isomerase (rxn00830), EC 5.3.3.2
   Isopentenyldiphosphate ⇌ DMAPP  (cytosol)

5. Dimethylallyl-diphosphate:isopentenyl-diphosphate (rxn01213), EC 2.5.1.1, 2.5.1.10, 2.5.1.29
   Isopentenyldiphosphate + DMAPP → PPi + Geranyldiphosphate  (cytosol)

6. Geranyl-diphosphate:isopentenyl-diphosphate geranyltrans-transferase (rxn01466), EC 2.5.1.1, 2.5.1.10, 2.5.1.29
   Isopentenyldiphosphate + Geranyldiphosphate → PPi + Farnesyldiphosphate  (cytosol)

7. trans,trans-Farnesyl-diphosphate:isopentenyl-diphosphate (rxn01486), EC 2.5.1.29
   Isopentenyldiphosphate + Farnesyldiphosphate → PPi + Geranylgeranyl diphosphate  (cytosol)

8. Hexaprenyl-pyrophosphate-synthase (rxn13477), EC 2.5.1.83
   3 Isopentenyldiphosphate + Farnesyldiphosphate → 3 PPi + all-trans-Hexaprenyl diphosphate  (cytosol)

9. di-trans,poly-cis-Decaprenyl-diphosphate:isopentenyl-diphosphate (rxn04308), EC 2.5.1.31
   7 Isopentenyldiphosphate + trans,trans,cis-Geranylgeranyl diphosphate → 7 PPi + Bactoprenyl diphosphate  (cytosol)

10. CTP: 2-C-Methyl-D-erythritol 4-phosphate cytidylyltransferase (rxn03907), EC 2.7.7.60
   CTP + 2-C-methyl-D-erythritol4-phosphate ⇌ PPi + 4--cytidine5-diphospho-2-C-methyl-D-erythritol  (cytosol)

11. ATP: 4-(Cytidine 5'-diphospho)-2-C-methyl-D-erythritol (rxn03908), EC 2.7.1.148
   ATP + 4--cytidine5-diphospho-2-C-methyl-D-erythritol ⇌ ADP + 2-phospho-4--cytidine5-diphospho-2-C-methyl-D-erythritol  (cytosol)

12. 2-Phospho-4-(cytidine 5'-diphospho)-2-C-methyl-D-erythritol (rxn03910), EC 4.6.1.12
   CMP + 2-C-methyl-D-erythritol2-4-cyclodiphosphate → 2-phospho-4--cytidine5-diphospho-2-C-methyl-D-erythritol  (cytosol)

13. 1-Deoxy-D-xylulose-5-phosphate isomeroreductase (rxn03958), EC 1.1.1.267
   NADP + 2-C-methyl-D-erythritol4-phosphate ⇌ NADPH + H+ + 1-deoxy-D-xylulose5-phosphate  (cytosol)

14. (E)-4-hydroxy-3-methylbut-2-en-1-yl-diphosphate:oxidized ferredoxinoxidoreductase (hydrating) (rxn14070), EC 1.17.7.1
   2-C-methyl-D-erythritol2-4-cyclodiphosphate + 2 Reducedferredoxin ⇌ H2O + 1-Hydroxy-2-methyl-2-butenyl 4-diphosphate + 2 Oxidizedferredoxin  (cytosol)

15. isopentenyl-diphosphate:NAD(P)+ oxidoreductase (rxn04113), EC 1.17.1.2
   NADPH + H+ + 1-Hydroxy-2-methyl-2-butenyl 4-diphosphate → H2O + NADP + Isopentenyldiphosphate  (cytosol)

16. 1-hydroxy-2-methyl-2-(E)-butenyl 4-diphosphate reductase (dmpp) (rxn08352), EC 1.17.1.2
   NADH + H+ + 1-Hydroxy-2-methyl-2-butenyl 4-diphosphate → H2O + NAD + DMAPP  (cytosol)